GMP biosynthesis in Lacisediminihabitans profunda

Class: Purine metabolism. Proteins placed by automatic annotation (unreviewed entries).

Sub-pathway: GMP from XMP (L-Gln route)
Step 1 of 1: GMP synthase (glutamine-hydrolyzing) (EC 6.3.5.2). Genes: guaA (FVP33_09450, A0A5C8USJ3)
  XMP + L-glutamine + ATP + H2O = GMP + L-glutamate + AMP + diphosphate + 2 H(+) [RHEA:11680]
